Tropane, piperidine and pyridine alkaloid biosynthesis in unclassified Bacteroidales (metagenomic species pangenome msp_1978)
Subsystem of Gut microbiome atlas model msp_1978, a genome-scale metabolic model of unclassified Bacteroidales (metagenomic species pangenome msp_1978). It holds 3 reactions.
The model file names no subsystems; reactions are grouped by the subsystem or pathway that their identifiers have in BiGG, VMH, KEGG or MetaCyc, so a group may be only a fragment of its pathway.

reaction | equation | compartment | EC | gene rule | PMID
Putrescine:putrescine 4-aminobutyltransferase (ammonia-forming) | 2 Putrescine <=> NH3 + Homospermidine | cytosol | 2.5.1.44 | - | -
pseudotropine:NADP+ 3-oxidoreductase | NADPH + H+ + Tropinone => NADP + Tropine | cytosol | 1.1.1.206, 1.1.1.236 | - | -
(E)-cinnamoyl-CoA:(R)-phenyllactate CoA-transferase | PLCT + (E)-Cinnamoyl-CoA <=> (E)-Cinnamate + (R)-Phenyllactyl-CoA | cytosol | 2.8.3.17 | - | -